A KEGG organism pathway
Organism: Caldicellulosiruptor hydrothermalis (Prokaryotes > Bacteria > other Bacillota > Caldicellulosiruptor)
The steps and any description are KEGG's general ones. This genome's genes are matched to them by orthology.

[Genes]
* Calhy_1671: 8-oxoguanine DNA glycosylase domain protein [K03660; EC 3.2.2.-, 4.2.99.18]
* Calhy_1268: endonuclease III [K10773; EC 3.2.2.-, 4.2.99.18]
* Calhy_0909: phage SPO1 DNA polymerase-related protein [K21929; EC 3.2.2.27]
* Calhy_1052: Xylose isomerase domain protein TIM barrel [K01151; EC 3.1.21.2]
* Calhy_1295: DNA polymerase I [K02335; EC 2.7.7.7]
* Calhy_1980: single-stranded-DNA-specific exonuclease RecJ [K07462; EC 3.1.-.-]
* Calhy_1134: DNA ligase, NAD-dependent [K01972; EC 6.5.1.2]

This pathway is Base excision repair - Caldicellulosiruptor hydrothermalis.
KEGG pathway chd03410
Class: Genetic Information Processing > Replication and repair
